Pathway: Glycolysis / Gluconeogenesis - Paenibacillus ihbetae
KEGG pathway pib00010
Organism: Paenibacillus ihbetae (Prokaryotes > Bacteria > Bacilli > Paenibacillus)
Projected from a reference pathway through KEGG orthologs, so not all of it need apply to this organism.
Only part of this genome's gene assignments is listed here.
Class: Metabolism > Carbohydrate metabolism

Glycolysis (Embden-Meyerhof pathway), glucose => pyruvate (module M00001, complete in this genome)
1) alpha-D-Glucose => alpha-D-Glucose 6-phosphate. ATP + alpha-D-Glucose <=> ADP + alpha-D-Glucose 6-phosphate (R01786, EC 2.7.1.2). Catalysed by glucokinase: BBD41_12055, BBD41_13280, BBD41_25915.
2) alpha-D-Glucose 6-phosphate <=> D-Fructose 6-phosphate (R13199, EC 5.3.1.9). Catalysed by glucose-6-phosphate isomerase: BBD41_19860; glucose-6-phosphate isomerase, archaeal: BBD41_01810.
3) D-Fructose 6-phosphate => D-Fructose 1,6-bisphosphate. ATP + D-Fructose 6-phosphate <=> ADP + D-Fructose 1,6-bisphosphate (R00756, EC 2.7.1.11). Catalysed by 6-phosphofructokinase 1: BBD41_22365.
4) D-Fructose 1,6-bisphosphate <=> Glycerone phosphate + D-Glyceraldehyde 3-phosphate (R01068, EC 4.1.2.13). Catalysed by fructose-bisphosphate aldolase, class II: BBD41_13585.
5) Glycerone phosphate <=> D-Glyceraldehyde 3-phosphate. D-Glyceraldehyde 3-phosphate <=> Glycerone phosphate (R01015, EC 5.3.1.1). Catalysed by triosephosphate isomerase (TIM): BBD41_13170.
6) D-Glyceraldehyde 3-phosphate <=> 3-Phospho-D-glyceroyl phosphate. D-Glyceraldehyde 3-phosphate + Orthophosphate + NAD+ <=> 3-Phospho-D-glyceroyl phosphate + NADH + H+ (R01061, EC 1.2.1.12). Catalysed by glyceraldehyde 3-phosphate dehydrogenase (phosphorylating): BBD41_13180, BBD41_29175.
7) 3-Phospho-D-glyceroyl phosphate <=> 3-Phospho-D-glycerate. ATP + 3-Phospho-D-glycerate <=> ADP + 3-Phospho-D-glyceroyl phosphate (R01512, EC 2.7.2.3). Catalysed by phosphoglycerate kinase: BBD41_13175.
8) 3-Phospho-D-glycerate <=> 2-Phospho-D-glycerate. 2-Phospho-D-glycerate <=> 3-Phospho-D-glycerate (R01518, EC 5.4.2.11, 5.4.2.12). Catalysed by 2,3-bisphosphoglycerate-dependent phosphoglycerate mutase: BBD41_08190, BBD41_08210, BBD41_22810; 2,3-bisphosphoglycerate-independent phosphoglycerate mutase: BBD41_13165; 2,3-bisphosphoglycerate-dependent phosphoglycerate mutase: BBD41_23680.
9) 2-Phospho-D-glycerate <=> Phosphoenolpyruvate. 2-Phospho-D-glycerate <=> Phosphoenolpyruvate + H2O (R00658, EC 4.2.1.11). Catalysed by enolase 1/2/3: BBD41_13160.
10) Phosphoenolpyruvate => Pyruvate. ATP + Pyruvate <=> ADP + Phosphoenolpyruvate (R00200, EC 2.7.1.40). Catalysed by pyruvate kinase: BBD41_08990, BBD41_21005.

Pyruvate oxidation, pyruvate => acetyl-CoA (module M00307, complete in this genome)
1) Pyruvate + Thiamin diphosphate => 2-(alpha-Hydroxyethyl)thiamine diphosphate. Pyruvate + Thiamin diphosphate <=> 2-(alpha-Hydroxyethyl)thiamine diphosphate + CO2 (R00014, EC 1.2.4.1). Catalysed by pyruvate dehydrogenase E1 component subunit alpha: BBD41_02875; pyruvate dehydrogenase E1 component subunit beta: BBD41_02870.
2) 2-(alpha-Hydroxyethyl)thiamine diphosphate + Enzyme N6-(lipoyl)lysine <=> [Dihydrolipoyllysine-residue acetyltransferase] S-acetyldihydrolipoyllysine + Thiamin diphosphate (R03270, EC 1.2.4.1). Catalysed by pyruvate dehydrogenase E1 component subunit alpha: BBD41_02875; pyruvate dehydrogenase E1 component subunit beta: BBD41_02870.
3) [Dihydrolipoyllysine-residue acetyltransferase] S-acetyldihydrolipoyllysine <=> Acetyl-CoA + Enzyme N6-(dihydrolipoyl)lysine. Acetyl-CoA + Enzyme N6-(dihydrolipoyl)lysine <=> CoA + [Dihydrolipoyllysine-residue acetyltransferase] S-acetyldihydrolipoyllysine (R02569, EC 2.3.1.12). Catalysed by pyruvate dehydrogenase E2 component (dihydrolipoyllysine-residue acetyltransferase): BBD41_02865.
* Alternative to steps 1-3: Pyruvate => Acetyl-CoA. Pyruvate + CoA + NAD+ <=> Acetyl-CoA + CO2 + NADH + H+ (R00209, EC 1.2.1.104). Catalysed by pyruvate dehydrogenase E1 component subunit alpha: BBD41_02875; pyruvate dehydrogenase E1 component subunit beta: BBD41_02870; dihydrolipoyl dehydrogenase: BBD41_02860, BBD41_04460; pyruvate dehydrogenase E2 component (dihydrolipoyllysine-residue acetyltransferase): BBD41_02865.
4) Enzyme N6-(dihydrolipoyl)lysine <=> Enzyme N6-(lipoyl)lysine. Enzyme N6-(dihydrolipoyl)lysine + NAD+ <=> Enzyme N6-(lipoyl)lysine + NADH + H+ (R07618, EC 1.8.1.4). Catalysed by dihydrolipoyl dehydrogenase: BBD41_02860, BBD41_04460.

Further reactions
* D-Fructose 1,6-bisphosphate => D-Fructose 6-phosphate. D-Fructose 1,6-bisphosphate + H2O <=> D-Fructose 6-phosphate + Orthophosphate (R00762, EC 3.1.3.11). Catalysed by fructose-1,6-bisphosphatase II: BBD41_20595.
* alpha-D-Glucose <=> beta-D-Glucose (R01602, EC 5.1.3.3). Catalysed by aldose 1-epimerase: BBD41_18735, BBD41_24070.
* beta-D-Glucose => beta-D-Glucose 6-phosphate. ATP + beta-D-Glucose <=> ADP + beta-D-Glucose 6-phosphate (R01600, EC 2.7.1.2). Catalysed by glucokinase: BBD41_12055, BBD41_13280, BBD41_25915.
* alpha-D-Glucose 6-phosphate <=> beta-D-Glucose 6-phosphate (R02739, EC 5.3.1.9). Catalysed by glucose-6-phosphate isomerase: BBD41_19860; glucose-6-phosphate isomerase, archaeal: BBD41_01810.
* alpha-D-Glucose 6-phosphate <=> beta-D-Fructose 6-phosphate (R02740, EC 5.3.1.9). Catalysed by glucose-6-phosphate isomerase: BBD41_19860; glucose-6-phosphate isomerase, archaeal: BBD41_01810.
* Acetate => Acetyl-CoA. ATP + Acetate + CoA <=> AMP + Diphosphate + Acetyl-CoA (R00235, EC 6.2.1.1). Catalysed by acetyl-CoA synthetase: BBD41_05340.
* Acetaldehyde <=> Acetate. Acetaldehyde + NAD+ + H2O <=> Acetate + NADH + H+ (R00710, EC 1.2.1.3). Catalysed by aldehyde dehydrogenase (NAD+): BBD41_18980.
* Ethanol <=> Acetaldehyde. Ethanol + NADP+ <=> Acetaldehyde + NADPH + H+ (R00746, EC 1.1.1.2). Catalysed by alcohol dehydrogenase (NADP+): BBD41_28315.
* Ethanol <=> Acetaldehyde. Ethanol + NAD+ <=> Acetaldehyde + NADH + H+ (R00754, EC 1.1.1.1). Catalysed by S-(hydroxymethyl)glutathione dehydrogenase / alcohol dehydrogenase: BBD41_02485, BBD41_07550, BBD41_21885; acetaldehyde dehydrogenase / alcohol dehydrogenase: BBD41_04765.
* D-Glucose 1-phosphate <=> alpha-D-Glucose 6-phosphate (R00959, EC 5.4.2.2). Catalysed by phosphoglucomutase: BBD41_16465; phosphomannomutase / phosphoglucomutase: BBD41_00460.
* D-Glucose => alpha-D-Glucose 6-phosphate. Protein N(pi)-phospho-L-histidine + D-Glucose <=> Protein histidine + alpha-D-Glucose 6-phosphate (R02738, EC 2.7.1.199). Catalysed by sugar PTS system EIIA component: BBD41_25305; glucose PTS system EIICBA or EIICB component: BBD41_05375, BBD41_06730.
* Salicin => Salicin 6-phosphate. Protein N(pi)-phospho-L-histidine + Salicin <=> Protein histidine + Salicin 6-phosphate (R04394, EC 2.7.1.-). Catalysed by sugar PTS system EIIA component: BBD41_25305.
* Salicin 6-phosphate => beta-D-Glucose 6-phosphate. Salicin 6-phosphate + H2O <=> Salicyl alcohol + beta-D-Glucose 6-phosphate (R05134, EC 3.2.1.86). Catalysed by 6-phospho-beta-glucosidase: BBD41_15490.
* Arbutin => Arbutin 6-phosphate. Protein N(pi)-phospho-L-histidine + Arbutin <=> Protein histidine + Arbutin 6-phosphate (R05132, EC 2.7.1.-). Catalysed by sugar PTS system EIIA component: BBD41_25305.
* Arbutin 6-phosphate => beta-D-Glucose 6-phosphate. Arbutin 6-phosphate + H2O <=> Hydroquinone + beta-D-Glucose 6-phosphate (R05133, EC 3.2.1.86). Catalysed by 6-phospho-beta-glucosidase: BBD41_15490.

Modules complete in this genome
* Glycolysis, core module involving three-carbon compounds (M00002)
* Glycolysis (Embden-Meyerhof pathway), glucose => pyruvate (M00001)
* Pyruvate oxidation, pyruvate => acetyl-CoA (M00307)
